Organism: Streptococcus oralis subsp. oralis. Proteins placed by automatic annotation (unreviewed entries).

Sub-pathway: S-adenosyl-L-methionine from L-methionine
Step 1 of 1: methionine adenosyltransferase (EC 2.5.1.6). Genes: metK (B7712_04615, A0A1X1HFJ8)
  L-methionine + ATP + H2O = S-adenosyl-L-methionine + phosphate + diphosphate [RHEA:21080]

Pathway: S-adenosyl-L-methionine biosynthesis (amino-acid biosynthesis) in Streptococcus oralis subsp. oralis.
